A KEGG organism pathway
Organism: Weissella tructae WS08 (Prokaryotes > Bacteria > Bacilli > Weissella)
The steps and any description are KEGG's general ones. This genome's genes are matched to them by orthology.
Only part of this genome's gene assignments is listed here.

## Reaction sequence 1
(1) 5-Phospho-alpha-D-ribose 1-diphosphate + L-Glutamine => 5-Phosphoribosylamine. 5-Phosphoribosylamine + Diphosphate + L-Glutamate <=> L-Glutamine + 5-Phospho-alpha-D-ribose 1-diphosphate + H2O (R01072, EC 2.4.2.14). Catalysed by amidophosphoribosyltransferase: WS08_0680.
(2) 5-Phosphoribosylamine => 5'-Phosphoribosylglycinamide. ATP + 5-Phosphoribosylamine + Glycine <=> ADP + Orthophosphate + 5'-Phosphoribosylglycinamide (R04144, EC 6.3.4.13). Catalysed by phosphoribosylamine---glycine ligase: WS08_0676.
(3) 5'-Phosphoribosylglycinamide => 5'-Phosphoribosyl-N-formylglycinamide. 10-Formyltetrahydrofolate + 5'-Phosphoribosylglycinamide <=> Tetrahydrofolate + 5'-Phosphoribosyl-N-formylglycinamide (R04325, EC 2.1.2.2). Catalysed by phosphoribosylglycinamide formyltransferase 1: WS08_0678.
(4) 5'-Phosphoribosyl-N-formylglycinamide => 2-(Formamido)-N1-(5'-phosphoribosyl)acetamidine. ATP + 5'-Phosphoribosyl-N-formylglycinamide + L-Glutamine + H2O <=> ADP + Orthophosphate + 2-(Formamido)-N1-(5'-phosphoribosyl)acetamidine + L-Glutamate (R04463, EC 6.3.5.3). Catalysed by phosphoribosylformylglycinamidine synthase subunit PurS: WS08_0683; phosphoribosylformylglycinamidine synthase subunit PurQ / glutaminase: WS08_0682; phosphoribosylformylglycinamidine synthase subunit PurL: WS08_0681.
(5) 2-(Formamido)-N1-(5'-phosphoribosyl)acetamidine => Aminoimidazole ribotide. ATP + 2-(Formamido)-N1-(5'-phosphoribosyl)acetamidine <=> ADP + Orthophosphate + Aminoimidazole ribotide (R04208, EC 6.3.3.1). Catalysed by phosphoribosylformylglycinamidine cyclo-ligase: WS08_0679.
(6) Aminoimidazole ribotide => 5-Carboxyamino-1-(5-phospho-D-ribosyl)imidazole. ATP + Aminoimidazole ribotide + HCO3- <=> ADP + Orthophosphate + 5-Carboxyamino-1-(5-phospho-D-ribosyl)imidazole (R07404, EC 6.3.4.18). Catalysed by 5-(carboxyamino)imidazole ribonucleotide synthase: WS08_0258, WS08_0685.
(7) 5-Carboxyamino-1-(5-phospho-D-ribosyl)imidazole <=> 1-(5-Phospho-D-ribosyl)-5-amino-4-imidazolecarboxylate (R07405, EC 5.4.99.18). Catalysed by 5-(carboxyamino)imidazole ribonucleotide mutase: WS08_0686.
(8) 1-(5-Phospho-D-ribosyl)-5-amino-4-imidazolecarboxylate <=> 1-(5'-Phosphoribosyl)-5-amino-4-(N-succinocarboxamide)-imidazole. ATP + 1-(5-Phospho-D-ribosyl)-5-amino-4-imidazolecarboxylate + L-Aspartate <=> ADP + Orthophosphate + 1-(5'-Phosphoribosyl)-5-amino-4-(N-succinocarboxamide)-imidazole (R04591, EC 6.3.2.6). Catalysed by phosphoribosylaminoimidazole-succinocarboxamide synthase: WS08_0684.
(9) 1-(5'-Phosphoribosyl)-5-amino-4-(N-succinocarboxamide)-imidazole <=> 1-(5'-Phosphoribosyl)-5-amino-4-imidazolecarboxamide. 1-(5'-Phosphoribosyl)-5-amino-4-(N-succinocarboxamide)-imidazole <=> Fumarate + 1-(5'-Phosphoribosyl)-5-amino-4-imidazolecarboxamide (R04559, EC 4.3.2.2). Catalysed by adenylosuccinate lyase: WS08_0864.
(10) 1-(5'-Phosphoribosyl)-5-amino-4-imidazolecarboxamide => 1-(5'-Phosphoribosyl)-5-formamido-4-imidazolecarboxamide. 10-Formyltetrahydrofolate + 1-(5'-Phosphoribosyl)-5-amino-4-imidazolecarboxamide <=> Tetrahydrofolate + 1-(5'-Phosphoribosyl)-5-formamido-4-imidazolecarboxamide (R04560, EC 2.1.2.3). Catalysed by phosphoribosylaminoimidazolecarboxamide formyltransferase / IMP cyclohydrolase: WS08_0677.
(11) 1-(5'-Phosphoribosyl)-5-formamido-4-imidazolecarboxamide <=> IMP. IMP + H2O <=> 1-(5'-Phosphoribosyl)-5-formamido-4-imidazolecarboxamide (R01127, EC 3.5.4.10). Catalysed by phosphoribosylaminoimidazolecarboxamide formyltransferase / IMP cyclohydrolase: WS08_0677.

## Reaction sequence 2
(1) IMP => Xanthosine 5'-phosphate. IMP + NAD+ + H2O <=> Xanthosine 5'-phosphate + NADH + H+ (R01130, EC 1.1.1.205). Catalysed by IMP dehydrogenase: WS08_0395.
(2) Xanthosine 5'-phosphate => GMP. ATP + Xanthosine 5'-phosphate + Ammonia <=> AMP + Diphosphate + GMP (R01230, EC 6.3.5.2). Catalysed by GMP synthase (glutamine-hydrolysing): WS08_1251. Alternatively: ATP + Xanthosine 5'-phosphate + L-Glutamine + H2O <=> AMP + Diphosphate + GMP + L-Glutamate (R01231, EC 6.3.5.2). Catalysed by GMP synthase (glutamine-hydrolysing): WS08_1251.
(3) GMP <=> GDP. ATP + GMP <=> ADP + GDP (R00332, EC 2.7.4.8). Catalysed by guanylate kinase: WS08_0074, WS08_0899.
(4) GDP <=> GTP. ATP + GDP <=> ADP + GTP (R00330, EC 2.7.4.6). Catalysed by nucleoside-diphosphate kinase: WS08_0636.

## Reaction sequence 3
(1) IMP => N6-(1,2-Dicarboxyethyl)-AMP. GTP + IMP + L-Aspartate <=> GDP + Orthophosphate + N6-(1,2-Dicarboxyethyl)-AMP (R01135, EC 6.3.4.4). Catalysed by adenylosuccinate synthase: WS08_0116.
(2) N6-(1,2-Dicarboxyethyl)-AMP => AMP. N6-(1,2-Dicarboxyethyl)-AMP <=> Fumarate + AMP (R01083, EC 4.3.2.2). Catalysed by adenylosuccinate lyase: WS08_0864.
(3) AMP <=> ADP. ATP + AMP <=> 2 ADP (R00127, EC 2.7.4.3). Catalysed by adenylate kinase: WS08_1076.
(4) ADP <=> ATP. ATP + NDP <=> ADP + Nucleoside triphosphate (R00331, EC 2.7.4.6). Catalysed by nucleoside-diphosphate kinase: WS08_0636.

## Reaction sequence 4
(1) ADP => dADP. dADP + Thioredoxin disulfide + H2O <=> Thioredoxin + ADP (R02017, EC 1.17.4.1). Catalysed by ribonucleoside-diphosphate reductase alpha chain: WS08_0270; ribonucleoside-diphosphate reductase beta chain: WS08_0271.
(2) dADP <=> dATP. ATP + dADP <=> ADP + dATP (R01137, EC 2.7.4.6). Catalysed by nucleoside-diphosphate kinase: WS08_0636.
(3) New starting compound: GDP => dGDP. dGDP + Thioredoxin disulfide + H2O <=> GDP + Thioredoxin (R02019, EC 1.17.4.1). Catalysed by ribonucleoside-diphosphate reductase alpha chain: WS08_0270; ribonucleoside-diphosphate reductase beta chain: WS08_0271.
(4) dGDP <=> dGTP. ATP + dGDP <=> ADP + dGTP (R01857, EC 2.7.4.6). Catalysed by nucleoside-diphosphate kinase: WS08_0636.
(5) New starting compound: CDP => dCDP. dCDP + Thioredoxin disulfide + H2O <=> Thioredoxin + CDP (R02024, EC 1.17.4.1). Catalysed by ribonucleoside-diphosphate reductase alpha chain: WS08_0270; ribonucleoside-diphosphate reductase beta chain: WS08_0271.
(6) dCDP => dCTP. ATP + dCDP <=> ADP + dCTP (R02326, EC 2.7.4.6). Catalysed by nucleoside-diphosphate kinase: WS08_0636.
(7) New starting compound: UDP => dUDP. dUDP + Thioredoxin disulfide + H2O <=> Thioredoxin + UDP (R02018, EC 1.17.4.1). Catalysed by ribonucleoside-diphosphate reductase alpha chain: WS08_0270; ribonucleoside-diphosphate reductase beta chain: WS08_0271.
(8) dUDP => dUTP. ATP + dUDP <=> ADP + dUTP (R02331, EC 2.7.4.6). Catalysed by nucleoside-diphosphate kinase: WS08_0636.

## Reaction sequence 5 (genes listed for only part of it)
(1) GMP => Guanosine. GMP + H2O <=> Guanosine + Orthophosphate (R01227, EC 3.1.3.5). Catalysed by 5'-nucleotidase: WS08_0377.
(2) Guanosine <=> Guanine. Guanosine + Orthophosphate <=> Guanine + alpha-D-Ribose 1-phosphate (R02147, EC 2.4.2.1). Catalysed by purine-nucleoside phosphorylase: WS08_0969.
(3) Guanine => Xanthine. Reaction R01676.
(4) Xanthine => Urate. Reaction R02103 or R02107.

## Further reactions
* IMP => Inosine. IMP + H2O <=> Inosine + Orthophosphate (R01126, EC 3.1.3.5). Catalysed by 5'-nucleotidase: WS08_0377.
* AMP => Adenosine. AMP + H2O <=> Adenosine + Orthophosphate (R00183, EC 3.1.3.5). Catalysed by 5'-nucleotidase: WS08_0377.
* Inosine <=> Hypoxanthine. Inosine + Orthophosphate <=> Hypoxanthine + alpha-D-Ribose 1-phosphate (R01863, EC 2.4.2.1). Catalysed by purine-nucleoside phosphorylase: WS08_0969.
* D-Ribose 5-phosphate => 5-Phospho-alpha-D-ribose 1-diphosphate. ATP + D-Ribose 5-phosphate <=> AMP + 5-Phospho-alpha-D-ribose 1-diphosphate (R01049, EC 2.7.6.1). Catalysed by ribose-phosphate pyrophosphokinase: WS08_0046, WS08_0823.
* 1-(5'-Phosphoribosyl)-5-amino-4-imidazolecarboxamide <=> 5-Amino-4-imidazolecarboxyamide. 1-(5'-Phosphoribosyl)-5-amino-4-imidazolecarboxamide + Diphosphate <=> 5-Amino-4-imidazolecarboxyamide + 5-Phospho-alpha-D-ribose 1-diphosphate (R04378, EC 2.4.2.7). Catalysed by adenine phosphoribosyltransferase: WS08_0764.
* Adenine => Hypoxanthine. Adenine + H2O <=> Hypoxanthine + Ammonia (R01244, EC 3.5.4.2). Catalysed by adenine deaminase: WS08_0582.
* Hypoxanthine => IMP. IMP + Diphosphate <=> Hypoxanthine + 5-Phospho-alpha-D-ribose 1-diphosphate (R01132, EC 2.4.2.8). Catalysed by hypoxanthine phosphoribosyltransferase: WS08_0117, WS08_0244.
* Adenine <=> Deoxyadenosine. Deoxyadenosine + Orthophosphate <=> Adenine + 2-Deoxy-D-ribose 1-phosphate (R02557, EC 2.4.2.1). Catalysed by purine-nucleoside phosphorylase: WS08_0969.
* dAMP <=> dADP. ATP + dAMP <=> ADP + dADP (R01547, EC 2.7.4.3). Catalysed by adenylate kinase: WS08_1076.
* dAMP <=> Deoxyadenosine. dAMP + H2O <=> Deoxyadenosine + Orthophosphate (R02088, EC 3.1.3.5). Catalysed by 5'-nucleotidase: WS08_0377.
* Deoxyinosine <=> Hypoxanthine. Deoxyinosine + Orthophosphate <=> Hypoxanthine + 2-Deoxy-D-ribose 1-phosphate (R02748, EC 2.4.2.1). Catalysed by purine-nucleoside phosphorylase: WS08_0969.
* AMP <=> Adenine. AMP + Diphosphate <=> Adenine + 5-Phospho-alpha-D-ribose 1-diphosphate (R00190, EC 2.4.2.7). Catalysed by adenine phosphoribosyltransferase: WS08_0764.
* Adenosine <=> Adenine. Adenosine + Orthophosphate <=> Adenine + alpha-D-Ribose 1-phosphate (R01561, EC 2.4.2.1). Catalysed by purine-nucleoside phosphorylase: WS08_0969.
* Xanthine => Xanthosine 5'-phosphate. Xanthosine 5'-phosphate + Diphosphate <=> Xanthine + 5-Phospho-alpha-D-ribose 1-diphosphate (R02142, EC 2.4.2.22, 2.4.2.8). Catalysed by hypoxanthine phosphoribosyltransferase: WS08_0117, WS08_0244; xanthine phosphoribosyltransferase: WS08_0020.
* Xanthosine 5'-phosphate => Xanthosine. Xanthosine 5'-phosphate + H2O <=> Xanthosine + Orthophosphate (R02719, EC 3.1.3.5). Catalysed by 5'-nucleotidase: WS08_0377.
* Xanthosine <=> Xanthine. Xanthosine + Orthophosphate <=> Xanthine + alpha-D-Ribose 1-phosphate (R02297, EC 2.4.2.1). Catalysed by purine-nucleoside phosphorylase: WS08_0969.
* Carbamoyl phosphate => HCO3- + Ammonia. ATP + Ammonia + HCO3- <=> ADP + Carbamoyl phosphate + H2O (R00150, EC 2.7.2.2). Catalysed by carbamate kinase: WS08_1168.
* GMP => IMP. IMP + Ammonia + NADP+ <=> GMP + NADPH + H+ (R01134, EC 1.7.1.7). Catalysed by GMP reductase: WS08_0141.
* Guanine => GMP. GMP + Diphosphate <=> Guanine + 5-Phospho-alpha-D-ribose 1-diphosphate (R01229, EC 2.4.2.22, 2.4.2.8). Catalysed by hypoxanthine phosphoribosyltransferase: WS08_0117, WS08_0244; xanthine phosphoribosyltransferase: WS08_0020.
* dGTP => dGMP. dGTP + H2O <=> dGMP + Diphosphate (R01855, EC 3.6.1.-). Catalysed by XTP/dITP diphosphohydrolase: WS08_0426, WS08_0812.
* dGMP <=> Deoxyguanosine. dGMP + H2O <=> Deoxyguanosine + Orthophosphate (R01968, EC 3.1.3.5). Catalysed by 5'-nucleotidase: WS08_0377.
* dGMP <=> dGDP. ATP + dGMP <=> ADP + dGDP (R02090, EC 2.7.4.8). Catalysed by guanylate kinase: WS08_0074, WS08_0899.
* N6-Succino-2-amino-2'-deoxyadenylate => dZMP. N6-Succino-2-amino-2'-deoxyadenylate <=> dZMP + Fumarate (R12851, EC 4.3.2.2). Catalysed by adenylosuccinate lyase: WS08_0864.
* dZMP => dZDP. dZMP + ATP <=> dZDP + ADP (R12852, EC 2.7.4.8). Catalysed by guanylate kinase: WS08_0074, WS08_0899.
* dZDP => dZTP. dZDP + ATP <=> dZTP + ADP (R12853, EC 2.7.4.6). Catalysed by nucleoside-diphosphate kinase: WS08_0636.
* Deoxyguanosine <=> Guanine. Deoxyguanosine + Orthophosphate <=> Guanine + 2-Deoxy-D-ribose 1-phosphate (R01969, EC 2.4.2.1). Catalysed by purine-nucleoside phosphorylase: WS08_0969.
* GTP => Guanosine 3'-diphosphate 5'-triphosphate. ATP + GTP <=> AMP + Guanosine 3'-diphosphate 5'-triphosphate (R00429, EC 2.7.6.5). Catalysed by GTP diphosphokinase / guanosine-3',5'-bis(diphosphate) 3'-diphosphatase: WS08_0742; GTP pyrophosphokinase: WS08_0428.
* Guanosine 3'-diphosphate 5'-triphosphate <=> Guanosine 3',5'-bis(diphosphate). Guanosine 3'-diphosphate 5'-triphosphate + H2O <=> Guanosine 3',5'-bis(diphosphate) + Orthophosphate (R03409, EC 3.6.1.11, 3.6.1.40). Catalysed by exopolyphosphatase / guanosine-5'-triphosphate,3'-diphosphate pyrophosphatase: WS08_0069.
* Guanosine 3',5'-bis(diphosphate) <=> GDP. Guanosine 3',5'-bis(diphosphate) + H2O <=> GDP + Diphosphate (R00336, EC 3.1.7.2). Catalysed by GTP diphosphokinase / guanosine-3',5'-bis(diphosphate) 3'-diphosphatase: WS08_0742.
* IDP <=> ITP. ATP + IDP <=> ADP + ITP (R00722, EC 2.7.4.6). Catalysed by nucleoside-diphosphate kinase: WS08_0636.
* ITP => IMP. ITP + H2O <=> IMP + Diphosphate (R00720, EC 3.6.1.66). Catalysed by XTP/dITP diphosphohydrolase: WS08_0426, WS08_0812.
* ADP-ribose => D-Ribose 5-phosphate. ADP-ribose + H2O <=> AMP + D-Ribose 5-phosphate (R01054, EC 3.6.1.13, 3.6.1.-). Catalysed by ADP-ribose diphosphatase: WS08_0263.
* alpha-D-Ribose 1-phosphate <=> D-Ribose 5-phosphate (R01057, EC 5.4.2.2, 5.4.2.7). Catalysed by phosphoglucomutase: WS08_0862; phosphopentomutase: WS08_0970.
* XTP => Xanthosine 5'-phosphate. XTP + H2O <=> Xanthosine 5'-phosphate + Diphosphate (R02720, EC 3.6.1.66). Catalysed by XTP/dITP diphosphohydrolase: WS08_0426, WS08_0812.
* dIDP <=> dITP. ATP + dIDP <=> ADP + dITP (R03530, EC 2.7.4.6). Catalysed by nucleoside-diphosphate kinase: WS08_0636.
* dITP => 2'-Deoxyinosine 5'-phosphate. dITP + H2O <=> 2'-Deoxyinosine 5'-phosphate + Diphosphate (R03531, EC 3.6.1.66). Catalysed by XTP/dITP diphosphohydrolase: WS08_0426, WS08_0812.
* 2',3'-Cyclic AMP => 3'-AMP. 2',3'-Cyclic AMP + H2O <=> 3'-AMP (R03537, EC 3.1.4.16). Catalysed by 2',3'-cyclic-nucleotide 2'-phosphodiesterase / 3'-nucleotidase: WS08_0880.
* 3'-AMP => Adenosine. 3'-AMP + H2O <=> Adenosine + Orthophosphate (R01562, EC 3.1.3.6). Catalysed by 2',3'-cyclic-nucleotide 2'-phosphodiesterase / 3'-nucleotidase: WS08_0880.
* 2',3'-Cyclic GMP => Guanosine 3'-phosphate. 2',3'-Cyclic GMP + H2O <=> Guanosine 3'-phosphate (R05135, EC 3.1.4.16). Catalysed by 2',3'-cyclic-nucleotide 2'-phosphodiesterase / 3'-nucleotidase: WS08_0880.
* Guanosine 3'-phosphate => Guanosine. Guanosine 3'-phosphate + H2O <=> Guanosine + Orthophosphate (R02148, EC 3.1.3.6). Catalysed by 2',3'-cyclic-nucleotide 2'-phosphodiesterase / 3'-nucleotidase: WS08_0880.

Name of this pathway: Purine metabolism - Weissella tructae WS08
KEGG pathway wce00230
Class: Metabolism > Nucleotide metabolism

## Modules complete in this genome
* De novo purine biosynthesis, PRPP + glutamine => IMP (M00048)
* Adenine ribonucleotide biosynthesis, IMP => ADP,ATP (M00049)
* Guanine ribonucleotide biosynthesis, IMP => GDP,GTP (M00050)
* Deoxyribonucleotide biosynthesis, ADP/GDP/CDP/UDP => dATP/dGTP/dCTP/dUTP (M00053)
* PRPP biosynthesis, ribose-5P => PRPP (M00005)
